A6KJG8
Organism: Rattus norvegicus (translated from human by orthology)
Evidence: text mining, prediction, high-throughput screens or automatic expansion of pathway diagrams; not curated as such by hand
Identifier: A6KJG8

Text-mined or predicted regulation:
Prkcb (Protein kinase C beta type) acts on A6KJG8 [NetworKIN; PMID 17570479]
E2f4 regulates transcription of A6KJG8 [ARACNe-GTEx, HTRIdb, PAZAR, DoRothEA confidence D; PMID 17531812]
Transcription factors without a cited paper, each regulates transcription of A6KJG8: A0A8I5ZMQ8, Foxa1, Hnf4a, Prdm14 [PAZAR, DoRothEA confidence D]; Max [ENCODE-proximal]